Organism: Moniliophthora roreri MCA 2997. Proteins placed by automatic annotation (unreviewed entries).

Other members. Genes: Moror_8691 (V2WRS0), Moror_5314 (V2X8G3), Moror_14624 (V2XK56), Moror_17524 (V2XV84), Moror_7038 (V2XVD6)

Pathway: oxidative phosphorylation (energy metabolism) in Moniliophthora roreri MCA 2997.
